Cationic antimicrobial peptide (CAMP) resistance - Candidatus Hoaglandella endobia
KEGG pathway hed01503
Organism: Candidatus Hoaglandella endobia (Prokaryotes > Bacteria > Enterobacteria > Hoaglandella)
Derived from the reference map by orthology, which does not show that the pathway is active here.
Class: Human Diseases > Drug resistance: antimicrobial

Interactions and regulation (reference wiring, genes placed by orthology)
  Key: -> activation, -| inhibition, => induced expression, =| repressed expression, --- binding, -+- dissociation, ..> indirect effect, -/- lost interaction, ... state change.
  cpxA -> yycF
  yycF => amiB
  lpxA -> KDO2-lipid A

Genes
  cpxA (TPER_HE00214): Sensor protein CpxA [K07640; EC 2.7.13.3]
  yycF (TPER_HE00213): Transcriptional regulatory protein YycF [K07662]
  amiB (TPER_HE00473): N-acetylmuramoyl-L-alanine amidase AmiB precursor [K01448; EC 3.5.1.28]
  lpxA (TPER_HE00339): Acyl-[acyl-carrier-protein]--UDP-N-acetylglucosamine O-acyltransferase [K00677; EC 2.3.1.129]
